EMBL GEMs Saprospira grandis str Lewin, a genome-scale metabolic model of Saprospira grandis str Lewin: subsystems with one or two reactions
The model file names no subsystems; reactions are grouped by the subsystem or pathway that their identifiers have in BiGG, VMH, KEGG or MetaCyc, so a group may be only a fragment of its pathway.

1. 3 Hydroxyacyl ACPCoA Transacylase
   (R)-3-Hydroxydecanoyl-[acyl-carrier protein] + CoA ⇌ Acyl carrier protein + (R)-Hydroxydecanoyl-CoA  (cytosol)
2. 3R  3 Hydroxyacyl CoANADP oxidoreductase, EC 1.1.1.36
   3-Oxodecanoyl-CoA + H+ + NADPH ⇌ NADP+ + (R)-Hydroxydecanoyl-CoA  (cytosol)
Subsystem: PHAs Metabolism

1. 3-oxoadipyl-CoA thiolase, EC 2.3.1.174
   CoA + 3-Oxoadipyl-CoA → Acetyl-CoA + Succinyl-CoA  (cytosol)
   Genes: WP_015695536.1
Subsystem: Benzoate degradation

1. 4-Aminobutyraldehyde:NAD+ oxidoreductase, EC 1.2.1.3
   4-Aminobutanal + H2O + NADP+ → 4-Aminobutanoate + 2 H+ + NADPH  (cytosol)
   Genes: WP_015692251.1
Subsystem: Urea cycle and metabolism of amino groups

1. Acetyl-CoA synthetase, EC 6.2.1.1
   Acetate + ATP + CoA → Acetyl-CoA + AMP + Diphosphate  (cytosol)
   Genes: WP_015693767.1
2. Aldose reductase (acetol)
   Acetol + H+ + NADPH → (S)-Propane-1,2-diol + NADP+  (cytosol)
Subsystem: Pyruvate metabolism

1. Acetyl-CoA synthase (propionate), EC 6.2.1.17
   ATP + CoA + Propionate (n-C3:0) → AMP + Propanoyl-CoA + Diphosphate  (cytosol)
   Genes: WP_014373639.1 or WP_015693767.1
2. Propionyl-CoA carboxylase, EC 6.4.1.3
   ATP + Bicarbonate + Propanoyl-CoA → ADP + H+ + (S)-Methylmalonyl-CoA + Phosphate  (cytosol)
   Genes: WP_014373298.1 or (WP_015693144.1 and WP_015693190.1)
Subsystem: Propanoate metabolism

1. Adenylate kinase (d form)
   DAMP + DATP ⇌ 2 DADP  (cytosol)
   Genes: WP_014373620.1
Subsystem: Nucleotides

1. 4 amino 5 hydroxymethyl 2 methylpyrimidine synthetase
   5-amino-1-(5-phospho-D-ribosyl)imidazole + H2O → 4-Amino-5-hydroxymethyl-2-methylpyrimidine + Glycolaldehyde + 0.5 O2 + Phosphate  (cytosol)
   Genes: WP_015691822.1
Subsystem: Coenzymes and prosthetic groups

1. Phosphoribosylaminoimidazole carboxylase, EC 4.1.1.21
   5-amino-1-(5-phospho-D-ribosyl)imidazole + CO2 ⇌ 5-amino-1-(5-phospho-D-ribosyl)imidazole-4-carboxylate + H+  (cytosol)
   Genes: WP_015693964.1 and WP_015693965.1
Subsystem: IMP Biosynthesis

1. Aldehyde dehydrogenase  formaldehyde  NAD, EC 1.2.1.46
   Formaldehyde + H2O + NAD+ → Formate + 2 H+ + NADH  (cytosol)
   Genes: WP_015691625.1
Subsystem: Redox Metabolism

1. Aldehyde dehydrogenase (indole-3-acetaldehyde, NAD), EC 1.2.1.3
   H2O + NAD+ + Indole 3 acetaldehyde → 2 H+ + NADH + Indole 3 acetate  (cytosol)
   Genes: WP_015692971.1
Subsystem: Tryptophan metabolism

1. Menauinol oxidase  72 protons
   4 H+ [cytosol] + 0.5 O2 [cytosol] + Menaquinol 7 [cytosol] → H2O [cytosol] + 4 H+ [extracellular space] + Menaquinone 7 [cytosol]
Subsystem: Membrane bioenergetics

1. Deoxyadenosine kinase, EC 2.7.1.76
   ATP + Deoxyadenosine → ADP + DAMP + H+  (cytosol)
   Genes: WP_015694038.1
2. Deoxyguanosine kinase, EC 2.7.1.113, 2.7.1.145, 2.7.1.74
   ATP + Deoxyguanosine → ADP + DGMP + H+  (cytosol)
   Genes: WP_015692967.1
Subsystem: Purine metabolism

1. Dihydroneopterin aldolase
   Dihydroneopterin → Glycolaldehyde + 2 Amino 4 hydroxy 6 hydroxymethyl 7 8 dihydropteridine  (cytosol)
   Genes: WP_015692966.1 or WP_015693455.1
Subsystem: Folate biosynthesis

1. DHORD3, EC 1.3.3.1
   (S)-Dihydroorotate + Menaquinone 6 ⇌ Orotate + Menaquinol 6  (cytosol)
Subsystem: UTP/CTP de novo Synthesis

1. 1,2-Dihydroxy-1,2-dihydrophenylacetyl-CoA Hydratase/Isomerase/Ketothiolase complex
   CoA + 2 H2O + 1,2-Dihydroxy-1,2-dihydrophenylacetyl-CoA → (3S)-3-Hydroxyadipyl-CoA + Acetyl-CoA + H+ + H2  (cytosol)
   Genes: WP_015695533.1 and WP_015695536.1 and WP_015695537.1
Subsystem: Phenylacetyl-CoA pathway

1. 6,7-dihydropteridine reductase, EC 1.5.1.34
   H+ + NADH + 6,7-Dihydrobiopterin → NAD+ + Tetrahydrobiopterin  (cytosol)
   Genes: WP_015693172.1
Subsystem: Tetrahydrobiopterin

1. Flavodoxin reductase (NADPH)
   2 Flavodoxin semi oxidized + NADPH → 2 Flavodoxin reduced + H+ + NADP+  (cytosol)
Subsystem: Iron uptake and metabolism

1. Glycine-cleavage complex, EC 1.4.4.2
   Glycine + H+ + Lipoylprotein → CO2 + S Aminomethyldihydrolipoylprotein  (cytosol)
   Genes: WP_015693508.1
Subsystem: Glycine, serine and threonine metabolism

1. Glycine cleavage complex, EC 2.1.2.10
   5,6,7,8-Tetrahydrofolate + S Aminomethyldihydrolipoylprotein → 5,10-Methylenetetrahydrofolate + Ammonium + Dihydrolipolprotein  (cytosol)
   Genes: WP_014373265.1
Subsystem: One carbon pool by folate

1. Beta-glucuronidase (tryptophanyl)
   H2O + Tryptophanyl-beta-D-glucuronide → D-Glucuronate + H+ + L-Tryptophan  (cytosol)
2. Glucuronosyltransferase (tryptophanyl)
   L-Tryptophan + UDP-D-glucuronate ⇌ UDP + Tryptophanyl-beta-D-glucuronide  (cytosol)
Subsystem: Galactose metabolism

1. D-Glyceraldehyde dehydrogenase, EC 1.2.1.3
   D-Glyceraldehyde + H2O + NAD+ → (R)-Glycerate + 2 H+ + NADH  (cytosol)
   Genes: WP_015692251.1 or WP_015692971.1
Subsystem: Glycerolipid metabolism

1. Glycerate kinase, EC 2.7.1.31
   ATP + (R)-Glycerate → 3-Phospho-D-glycerate + ADP + H+  (cytosol)
Subsystem: Glyoxylate Metabolism

1. Glyoxalase I; Ni-dependent, EC 4.4.1.5
   (R)-S-Lactoylglutathione ⇌ Reduced glutathione + Methylglyoxal  (cytosol)
Subsystem: Calvin cycle/Pentose phosphate pathway

1. G glutamyltransferase, EC 2.3.2.2
   L-Alanine + Reduced glutathione → Cys-Gly + 5 L Glutamyl L alanine  (cytosol)
   Genes: WP_015691931.1
Subsystem: Other Amino Acid Metabolism

1. HCO3 equilibration reaction, EC 4.2.1.1
   CO2 + H2O ⇌ H+ + Bicarbonate  (cytosol)
   Genes: WP_015691669.1 or WP_015691770.1 (can also be spontaneous)
Subsystem: Butanoate metabolism

1. Hydroxymethylglutaryl-CoA lyase, EC 4.1.3.4
   Hydroxymethylglutaryl CoA → Acetoacetate + Acetyl-CoA  (cytosol)
   Genes: WP_041329663.1
Subsystem: Terpenoid backbone biosynthesis

1. Isocitrate dehydrogenase (NAD), EC 1.1.1.41
   Isocitrate + NAD+ ⇌ 2-Oxoglutarate + CO2 + NADH  (cytosol)
   Genes: WP_014373697.1
Subsystem: Citrate cycle (TCA cycle)

1. B-ketoacyl synthetase (palmitate, n-C16:0), EC 2.3.1.85
   Acetyl-CoA + 20 H+ + 7 Malonyl-CoA + 14 NADPH → 7 CO2 + 8 CoA + 6 H2O + Hexadecanoate (n-C16:0) + 14 NADP+  (cytosol)
   Genes: WP_015692850.1 and WP_015693294.1
Subsystem: Fatty acid elongation

1. LDH D1
   D-Lactate + Menaquinone 6 → Pyruvate + Menaquinol 6  (cytosol)
Subsystem: Respiratory chain

1. Mannose 1 phosphate guanylyltransferase, EC 2.7.7.13
   GTP + H+ + D-Mannose 1-phosphate → GDP-D-mannose + Diphosphate  (cytosol)
   Genes: WP_014373113.1
Subsystem: Fructose and mannose metabolism

1. Methylmalonate-semialdehyde dehydrogenase (propanol), EC 1.2.1.87
   CoA + NAD+ + Propanal ⇌ H+ + NADH + Propanoyl-CoA  (cytosol)
Subsystem: 1 2 Propanediol Catabolism

1. NAPRTase, EC 2.4.2.11
   H+ + Nicotinate + 5-Phospho-alpha-D-ribose 1-diphosphate → Nicotinate D-ribonucleotide + Diphosphate  (cytosol)
   Genes: WP_015693577.1
Subsystem: Nicotinate and nicotinamide metabolism

1. Ammomnium proton dissociation
   H+ + Ammonia ⇌ Ammonium  (cytosol)
   Genes: none (spontaneous)
Subsystem: Other

1. Nucleoside-triphosphatase (ATP), EC 3.6.4.9
   ATP + H2O → ADP + H+ + Phosphate  (cytosol)
   Genes: WP_015691288.1 or WP_015691709.1 or WP_015693048.1 or WP_041329508.1
2. ATP maintenance requirement, EC 3.6.1.15, 3.6.1.3, 3.6.1.5
   ATP + H2O → ADP + H+ + Phosphate  (cytosol)
   Genes: none (spontaneous)
Subsystem: Biomass and maintenance functions

1. NTRARz
   Nitrate + Reduced thioredoxin → H2O + Nitrite + Oxidized thioredoxin  (cytosol)
   Genes: WP_015693020.1
Subsystem: Nitrite metabolism

1. P-cresol methylhydroxylase / 4-hydroxybenzyl alcohol dehydrogenase(membrane bound, enzyme)
   Menaquinone 8 [cytosol] + 4-Hydroxy-benzyl alcohol [periplasm] → Menaquinol 8 [cytosol] + 4-Hydroxybenzaldehyde [periplasm]
Subsystem: Aromatic Compound degradation

1. Pyruvate dehydrogenase (lipoamide), EC 1.2.4.1
   H+ + Pyruvate + Lipoamide → CO2 + S-Acetyldihydrolipoamide  (cytosol)
   Genes: WP_014373723.1
2. Pyruvate dehydrogenase (dihydrolipoamide) reversible, EC 2.3.1.12
   CoA + S-Acetyldihydrolipoamide ⇌ Acetyl-CoA + Dihydrolipoamide  (cytosol)
Subsystem: Gluconeogenesis

1. Phenylacetyl-CoA oxygenase/reductase
   H2 + O2 + Phenylacetyl-CoA → 1,2-Dihydroxy-1,2-dihydrophenylacetyl-CoA  (cytosol)
   Genes: WP_002656138.1 and WP_015695528.1 and WP_015695529.1 and WP_015695530.1 and WP_015695532.1
Subsystem: Phenylalanine metabolism

1. L-Phenylalanine,tetrahydrobiopterin:oxygen oxidoreductase (4-hydroxylating) Phenylalanine, tyrosine and tryptophan biosynthesis EC:1.14.16.1
   O2 + L-Phenylalanine + Tetrahydrobiopterin → H2O + L-Tyrosine + 6,7-Dihydrobiopterin  (cytosol)
   Genes: WP_015691474.1
Subsystem: Homogentisate Pathway

1. Polyphosphate kinase
   ATP + Diphosphate → ADP + Inorganic triphosphate  (cytosol)
   Genes: WP_015693714.1
2. Polyphosphate kinase
   ATP + Phosphate → ADP + Diphosphate  (cytosol)
   Genes: WP_015693714.1
Subsystem: Respiration

1. Pyridoxine oxidase, EC 1.4.3.5
   O2 + Pyridoxine → Hydrogen peroxide + Pyridoxal  (cytosol)
   Genes: WP_015692618.1
Subsystem: Vitamin B6 metabolism

1. Pyridoxal oxidase, EC 1.4.3.5
   2 Hydrogen peroxide + Pyridoxamine → 2 H2O + Ammonium + 0.5 O2 + Pyridoxal  (cytosol)
   Genes: WP_015692618.1
Subsystem: Pyridoxine Metabolism

1. Sulfite reductase  NADPH2, EC 1.8.1.2
   4 H+ + 3 NADPH + Sulfite → 3 H2O + Hydrogen sulfide + 3 NADP+  (cytosol)
   Genes: WP_050981161.1
Subsystem: Phosphate and sulfur

1. DTDP-4-dehydrorhamnose reductase, EC 1.1.1.133
   DTDP-L-rhamnose + NADP+ ⇌ DTDP-4-dehydro-6-deoxy-L-mannose + H+ + NADPH  (cytosol)
Subsystem: Lipopolysaccharide biosynthesis

1. Hydrogen peroxide reductase (thioredoxin), EC 1.11.1.16
   Hydrogen peroxide + Reduced thioredoxin → 2 H2O + Oxidized thioredoxin  (cytosol)
   Genes: (WP_014373347.1 and WP_015692738.1) or (WP_015692484.1 and WP_015693020.1) or (WP_015692738.1 and WP_015693428.1) or (WP_015693020.1 and WP_081477713.1)
Subsystem: Cofactor and Prosthetic Group Metabolism

1. L-threonine transport via ABC system
   ATP [cytosol] + H2O [cytosol] + L-Threonine [extracellular space] → ADP [cytosol] + H+ [cytosol] + Phosphate [cytosol] + L-Threonine [cytosol]
Subsystem: ATP-driven transport

1. Urease, EC 3.5.1.5
   2 H+ + H2O + Urea → CO2 + 2 Ammonium  (cytosol)
Subsystem: UREA CYCLE